L-arginine biosynthesis in Tolumonas osonensis

Class: Amino-acid biosynthesis. Proteins placed by automatic annotation (unreviewed entries).

Sub-pathway: N(2)-acetyl-L-ornithine from L-glutamate
Step 1 of 4: amino-acid N-acetyltransferase (EC 2.3.1.1). Genes: argA (HNR75_001873, A0A841GQQ8)
  L-glutamate + acetyl-CoA = N-acetyl-L-glutamate + CoA + H(+) [RHEA:24292]
Step 2 of 4: acetylglutamate kinase (EC 2.7.2.8). Genes: argB (HNR75_002928, A0A841GPC9)
  N-acetyl-L-glutamate + ATP = N-acetyl-L-glutamyl 5-phosphate + ADP [RHEA:14629]
Step 3 of 4: N-acetyl-gamma-glutamyl-phosphate reductase (EC 1.2.1.38). Genes: argC (HNR75_002927, A0A841GPZ5)
  N-acetyl-L-glutamate 5-semialdehyde + phosphate + NADP(+) = N-acetyl-L-glutamyl 5-phosphate + NADPH + H(+) [RHEA:21588]
Step 4 of 4: acetylornithine transaminase (EC 2.6.1.11). Genes: argD (HNR75_001225, A0A841GPC7)
  N(2)-acetyl-L-ornithine + 2-oxoglutarate = N-acetyl-L-glutamate 5-semialdehyde + L-glutamate [RHEA:18049]

Sub-pathway: carbamoyl phosphate from bicarbonate
Step 1 of 1: carbamoyl-phosphate synthase (glutamine-hydrolyzing) (EC 6.3.5.5). Genes: carA (HNR75_002158, A0A841GHT4)
  hydrogencarbonate + L-glutamine + 2 ATP + H2O = carbamoyl phosphate + L-glutamate + 2 ADP + phosphate + 2 H(+) [RHEA:18633]
  L-glutamine + H2O = L-glutamate + NH4(+) [RHEA:15889]
Step 1 of 1: carbamoyl-phosphate synthase (glutamine-hydrolyzing) (EC 6.3.5.5); carbamoyl-phosphate synthase (ammonia) (EC 6.3.4.16). Genes: carB (HNR75_002157, A0A841GLQ3)
  hydrogencarbonate + L-glutamine + 2 ATP + H2O = carbamoyl phosphate + L-glutamate + 2 ADP + phosphate + 2 H(+) [RHEA:18633]
  hydrogencarbonate + NH4(+) + 2 ATP = carbamoyl phosphate + 2 ADP + phosphate + 2 H(+) [RHEA:18029]

Sub-pathway: L-arginine from L-ornithine and carbamoyl phosphate
Step 2 of 3: argininosuccinate synthase (EC 6.3.4.5). Genes: argG (HNR75_000499, A0A841GAH9)
  L-citrulline + L-aspartate + ATP = 2-(N(omega)-L-arginino)succinate + AMP + diphosphate + H(+) [RHEA:10932]
Step 3 of 3: argininosuccinate lyase (EC 4.3.2.1). Genes: argH (HNR75_002930, A0A841GSY9)
  2-(N(omega)-L-arginino)succinate = fumarate + L-arginine [RHEA:24020]

Not placed at a step:
Other members. Genes: argR (HNR75_001024, A0A841GKY1)
